Organism: Capsicum annuum
Source: MapMan bin assignment (PLAZA 5.0)

Component (1):
CAN.G572.14

Scaffolding component (1):
CAN.G479.41

MapMan bin: DNA damage response > nucleotide excision repair (NER) > XPF-ERCC1 DNA repair endonuclease complex
Identifier: 14.6.4
Parent bin: DNA damage response > nucleotide excision repair (NER)
Child terms with annotated genes: DNA damage response > nucleotide excision repair (NER) > XPF-ERCC1 DNA repair endonuclease complex > endonuclease component XPF (1); DNA damage response > nucleotide excision repair (NER) > XPF-ERCC1 DNA repair endonuclease complex > scaffolding component ERCC1 (1)
